Organism: Fragaria vesca
Source: MapMan bin assignment (PLAZA 5.0)

Genes assigned to this bin (3):
- FvH4_4g25850
- FvH4_5g05880
- FvH4_5g05900

MapMan bin: Phytohormone action > auxin > biosynthesis > indole-3-pyruvic acid (IPyA) pathway > tryptophan aminotransferase
Identifier: 11.2.1.1.1
Parent bin: Phytohormone action > auxin > biosynthesis > indole-3-pyruvic acid (IPyA) pathway
